A KEGG organism pathway
Organism: Xanthomonas graminis (Prokaryotes > Bacteria > other Gammaproteobacteria > Xanthomonas)
Derived from the reference map by orthology, which does not show that the pathway is active here.
Only part of this genome's gene assignments is listed here.

Reaction sequence 1 (genes listed for only part of it):
1. L-Leucine <=> 4-Methyl-2-oxopentanoate. L-Leucine + 2-Oxoglutarate <=> 4-Methyl-2-oxopentanoate + L-Glutamate (R01090, EC 2.6.1.42). Catalysed by branched-chain amino acid aminotransferase: KFS84_16260.
2. 4-Methyl-2-oxopentanoate + Enzyme N6-(lipoyl)lysine => [Dihydrolipoyllysine-residue (2-methylpropanoyl)transferase] S-(3-methylbutanoyl)dihydrolipoyllysine. 4-Methyl-2-oxopentanoate + Thiamin diphosphate <=> 3-Methyl-1-hydroxybutyl-ThPP + CO2 (R07601, EC 1.2.4.4). Catalysed by 2-oxoisovalerate dehydrogenase E1 component subunit alpha: pdhA (KFS84_20355). Then: 3-Methyl-1-hydroxybutyl-ThPP + Enzyme N6-(lipoyl)lysine <=> [Dihydrolipoyllysine-residue (2-methylpropanoyl)transferase] S-(3-methylbutanoyl)dihydrolipoyllysine + Thiamin diphosphate (R07602, EC 1.2.4.4). Catalysed by 2-oxoisovalerate dehydrogenase E1 component subunit alpha: pdhA.
3. [Dihydrolipoyllysine-residue (2-methylpropanoyl)transferase] S-(3-methylbutanoyl)dihydrolipoyllysine => 3-Methylbutanoyl-CoA + Enzyme N6-(dihydrolipoyl)lysine. Reaction R04097.
4. Enzyme N6-(dihydrolipoyl)lysine => Enzyme N6-(lipoyl)lysine. Enzyme N6-(dihydrolipoyl)lysine + NAD+ <=> Enzyme N6-(lipoyl)lysine + NADH + H+ (R07618, EC 1.8.1.4). Catalysed by dihydrolipoyl dehydrogenase: lpdA (KFS84_11320), lpdA (KFS84_19060).
5. From the product of step 3: 3-Methylbutanoyl-CoA => 3-Methylcrotonyl-CoA. Reaction R04095.
6. 3-Methylcrotonyl-CoA => 3-Methylglutaconyl-CoA. Reaction R04138.
7. 3-Methylglutaconyl-CoA <=> (S)-3-Hydroxy-3-methylglutaryl-CoA. (S)-3-Hydroxy-3-methylglutaryl-CoA <=> 3-Methylglutaconyl-CoA + H2O (R02085, EC 4.2.1.18). Catalysed by methylglutaconyl-CoA hydratase: KFS84_11375.
8. (S)-3-Hydroxy-3-methylglutaryl-CoA => Acetoacetate. (S)-3-Hydroxy-3-methylglutaryl-CoA <=> Acetyl-CoA + Acetoacetate (R01360, EC 4.1.3.4). Catalysed by hydroxymethylglutaryl-CoA lyase: KFS84_11385.

Further reactions:
3-Methyl-2-oxobutanoic acid + Thiamin diphosphate => 2-Methyl-1-hydroxypropyl-ThPP. 3-Methyl-2-oxobutanoic acid + Thiamin diphosphate <=> 2-Methyl-1-hydroxypropyl-ThPP + CO2 (R07599, EC 1.2.4.4). Catalysed by 2-oxoisovalerate dehydrogenase E1 component subunit alpha: pdhA.
2-Methyl-1-hydroxypropyl-ThPP + Enzyme N6-(lipoyl)lysine <=> [Dihydrolipoyllysine-residue (2-methylpropanoyl)transferase] S-(2-methylpropanoyl)dihydrolipoyllysine + Thiamin diphosphate (R07600, EC 1.2.4.4). Catalysed by 2-oxoisovalerate dehydrogenase E1 component subunit alpha: pdhA.
(S)-3-Methyl-2-oxopentanoic acid + Thiamin diphosphate => 2-Methyl-1-hydroxybutyl-ThPP. (S)-3-Methyl-2-oxopentanoic acid + Thiamin diphosphate <=> 2-Methyl-1-hydroxybutyl-ThPP + CO2 (R07603, EC 1.2.4.4). Catalysed by 2-oxoisovalerate dehydrogenase E1 component subunit alpha: pdhA.
Enzyme N6-(lipoyl)lysine + 2-Methyl-1-hydroxybutyl-ThPP => [Dihydrolipoyllysine-residue (2-methylpropanoyl)transferase] S-(2-methylbutanoyl)dihydrolipoyllysine + Thiamin diphosphate. 2-Methyl-1-hydroxybutyl-ThPP + Enzyme N6-(lipoyl)lysine <=> [Dihydrolipoyllysine-residue (2-methylpropanoyl)transferase] S-(2-methylbutanoyl)dihydrolipoyllysine + Thiamin diphosphate (R07604, EC 1.2.4.4). Catalysed by 2-oxoisovalerate dehydrogenase E1 component subunit alpha: pdhA.
2-Methylbut-2-enoyl-CoA => (2S,3S)-3-Hydroxy-2-methylbutanoyl-CoA. (2S,3S)-3-Hydroxy-2-methylbutanoyl-CoA <=> 2-Methylbut-2-enoyl-CoA + H2O (R04204, EC 4.2.1.17). Catalysed by 3-hydroxyacyl-CoA dehydrogenase / enoyl-CoA hydratase / 3-hydroxybutyryl-CoA epimerase: KFS84_14130.
(2S,3S)-3-Hydroxy-2-methylbutanoyl-CoA <=> 2-Methylacetoacetyl-CoA. (2S,3S)-3-Hydroxy-2-methylbutanoyl-CoA + NAD+ <=> 2-Methylacetoacetyl-CoA + NADH + H+ (R04203, EC 1.1.1.35). Catalysed by 3-hydroxyacyl-CoA dehydrogenase / enoyl-CoA hydratase / 3-hydroxybutyryl-CoA epimerase: KFS84_14130.
2-Methylprop-2-enoyl-CoA => (S)-3-Hydroxyisobutyryl-CoA. 2-Methylprop-2-enoyl-CoA + H2O <=> (S)-3-Hydroxyisobutyryl-CoA (R04224, EC 4.2.1.17). Catalysed by 3-hydroxyacyl-CoA dehydrogenase / enoyl-CoA hydratase / 3-hydroxybutyryl-CoA epimerase: KFS84_14130.
3-Methylcrotonyl-CoA <=> 3-Hydroxyisovaleryl-CoA. 3-Hydroxyisovaleryl-CoA <=> 3-Methylcrotonyl-CoA + H2O (R04137, EC 4.2.1.17). Catalysed by 3-hydroxyacyl-CoA dehydrogenase / enoyl-CoA hydratase / 3-hydroxybutyryl-CoA epimerase: KFS84_14130.
L-Valine <=> 3-Methyl-2-oxobutanoic acid. L-Valine + 2-Oxoglutarate <=> 3-Methyl-2-oxobutanoic acid + L-Glutamate (R01214, EC 2.6.1.42). Catalysed by branched-chain amino acid aminotransferase: KFS84_16260.
L-Isoleucine <=> (S)-3-Methyl-2-oxopentanoic acid. L-Isoleucine + 2-Oxoglutarate <=> (S)-3-Methyl-2-oxopentanoic acid + L-Glutamate (R02199, EC 2.6.1.42). Catalysed by branched-chain amino acid aminotransferase: KFS84_16260.
L-3-Aminoisobutanoate <=> (S)-Methylmalonate semialdehyde. L-3-Aminoisobutanoate + 2-Oxoglutarate <=> (S)-Methylmalonate semialdehyde + L-Glutamate (R04188, EC 2.6.1.22). Catalysed by 4-aminobutyrate aminotransferase / (S)-3-amino-2-methylpropionate transaminase / 5-aminovalerate transaminase: KFS84_12230.

The pathway described above: Valine, leucine and isoleucine degradation - Xanthomonas graminis
KEGG pathway xgm00280
Class: Metabolism > Amino acid metabolism

Modules complete in this genome:
Leucine degradation, leucine => acetoacetate + acetyl-CoA (M00036)
